A KEGG organism pathway
Organism: Amycolatopsis nalaikhensis (Prokaryotes > Bacteria > Actinomycetota > Amycolatopsis)
Projected from a reference pathway through KEGG orthologs, so not all of it need apply to this organism.
Only part of this genome's gene assignments is listed here.

## Reactions
  2-Fluorobenzoate => 2-Fluorocyclohexadiene-cis,cis-1,2-diol-1-carboxylate. 2-Fluorobenzoate + NADH + H+ + Oxygen <=> 2-Fluorocyclohexadiene-cis,cis-1,2-diol-1-carboxylate + NAD+ (R08100, EC 1.14.12.10). Catalysed by benzoate/toluate 1,2-dioxygenase subunit alpha: benA (QP939_42575); benzoate/toluate 1,2-dioxygenase subunit beta: benB (QP939_42580); benzoate/toluate 1,2-dioxygenase reductase component: benC (QP939_42585).
  2-Fluorobenzoate => 6-Fluorocyclohexadiene-cis,cis-1,2-diol-1-carboxylate. 2-Fluorobenzoate + NADH + H+ + Oxygen <=> 6-Fluorocyclohexadiene-cis,cis-1,2-diol-1-carboxylate + NAD+ (R08101, EC 1.14.12.10). Catalysed by benzoate/toluate 1,2-dioxygenase subunit alpha: benA; benzoate/toluate 1,2-dioxygenase subunit beta: benB; benzoate/toluate 1,2-dioxygenase reductase component: benC.
  3-Fluorocatechol => 2-Fluoro-cis,cis-muconate. 3-Fluorocatechol + Oxygen <=> 2-Fluoro-cis,cis-muconate (R08114, EC 1.13.11.1). Catalysed by catechol 1,2-dioxygenase: catA (QP939_37730), catA (QP939_42560).
  5-Fluoromuconolactone => 2-Maleylacetate. 5-Fluoromuconolactone + H2O <=> 2-Maleylacetate + Hydrofluoric acid (R08120, EC 3.1.1.45). Catalysed by carboxymethylenebutenolidase: QP939_14705, QP939_27080.
  4-Fluorocatechol => 3-Fluoro-cis,cis-muconate. 4-Fluorocatechol + Oxygen <=> 3-Fluoro-cis,cis-muconate (R08115, EC 1.13.11.1). Catalysed by catechol 1,2-dioxygenase: catA.
  4-Fluoromuconolactone => 2-Maleylacetate. 4-Fluoromuconolactone + H2O <=> 2-Maleylacetate + Hydrofluoric acid (R08121, EC 3.1.1.45). Catalysed by carboxymethylenebutenolidase: QP939_14705, QP939_27080.
  3-Fluorobenzoate => 3-Fluorocyclohexadiene-cis,cis-1,2-diol-1-carboxylate. 3-Fluorobenzoate + NADH + Oxygen + H+ <=> 3-Fluorocyclohexadiene-cis,cis-1,2-diol-1-carboxylate + NAD+ (R08108, EC 1.14.12.10). Catalysed by benzoate/toluate 1,2-dioxygenase subunit alpha: benA; benzoate/toluate 1,2-dioxygenase subunit beta: benB; benzoate/toluate 1,2-dioxygenase reductase component: benC.
  3-Fluorobenzoate => 5-Fluorocyclohexadiene-cis,cis-1,2-diol-1-carboxylate. 3-Fluorobenzoate + NADH + H+ + Oxygen <=> 5-Fluorocyclohexadiene-cis,cis-1,2-diol-1-carboxylate + NAD+ (R08109, EC 1.14.12.10). Catalysed by benzoate/toluate 1,2-dioxygenase subunit alpha: benA; benzoate/toluate 1,2-dioxygenase subunit beta: benB; benzoate/toluate 1,2-dioxygenase reductase component: benC.
  4-Fluorobenzoate => 4-Fluorocyclohexadiene-cis,cis-1,2-diol-1-carboxylate. 4-Fluorobenzoate + NADH + H+ + Oxygen <=> 4-Fluorocyclohexadiene-cis,cis-1,2-diol-1-carboxylate + NAD+ (R08110, EC 1.14.12.10). Catalysed by benzoate/toluate 1,2-dioxygenase subunit alpha: benA; benzoate/toluate 1,2-dioxygenase subunit beta: benB; benzoate/toluate 1,2-dioxygenase reductase component: benC.

Name of this pathway: Fluorobenzoate degradation - Amycolatopsis nalaikhensis
KEGG pathway anw00364
Class: Metabolism > Xenobiotics biodegradation and metabolism
